L-tyrosine biosynthesis in Metabacillus harenarius

Class: Amino-acid biosynthesis. Proteins placed by automatic annotation (unreviewed entries).

Sub-pathway: (4-hydroxyphenyl)pyruvate from prephenate (NAD(+) route)
Step 1 of 1: prephenate dehydrogenase (EC 1.3.1.12). Genes: A9C19_07540 (A0A1L3MQK0)
  prephenate + NAD(+) = 3-(4-hydroxyphenyl)pyruvate + CO2 + NADH [RHEA:13869]
